Coenzyme A biosynthesis in Thiomicrospira aerophila AL3

Class: Cofactor biosynthesis. Proteins placed by automatic annotation (unreviewed entries).

Sub-pathway: CoA from (R)-pantothenate
Step 1 of 5: pantothenate kinase (EC 2.7.1.33). Genes: coaX (THIAE_01530, W0DY55)
  (R)-pantothenate + ATP = (R)-4'-phosphopantothenate + ADP + H(+) [RHEA:16373]
Step 3 of 5: phosphopantothenoylcysteine decarboxylase (EC 4.1.1.36); phosphopantothenate--cysteine ligase (CTP) (EC 6.3.2.5). Genes: coaBC (THIAE_00940, W0DPH4)
  N-[(R)-4-phosphopantothenoyl]-L-cysteine + H(+) = (R)-4'-phosphopantetheine + CO2 [RHEA:16793]
  (R)-4'-phosphopantothenate + L-cysteine + CTP = N-[(R)-4-phosphopantothenoyl]-L-cysteine + CMP + diphosphate + H(+) [RHEA:19397]
Step 4 of 5: pantetheine-phosphate adenylyltransferase (EC 2.7.7.3). Genes: coaD (THIAE_01580, W0DQ90)
  (R)-4'-phosphopantetheine + ATP + H(+) = 3'-dephospho-CoA + diphosphate [RHEA:19801]
Step 5 of 5: dephospho-CoA kinase (EC 2.7.1.24). Genes: coaE (THIAE_01225, W0DPM6)
  3'-dephospho-CoA + ATP = ADP + CoA + H(+) [RHEA:18245]
